Organism: Streptomyces venezuelae. Proteins placed by automatic annotation (unreviewed entries).

Member: dTDP-4-dehydrorhamnose 3,5-epimerase (EC 5.1.3.13). Genes: rfbC (DEJ47_03770, A0A5P2B5Y3)
  dTDP-4-dehydro-6-deoxy-alpha-D-glucose = dTDP-4-dehydro-beta-L-rhamnose [RHEA:16969]

Pathway: dTDP-L-rhamnose biosynthesis (carbohydrate biosynthesis) in Streptomyces venezuelae.
